Arginine and proline metabolism in Desulfobacula toluolica Tol2
Subsystem of EMBL GEMs Desulfobacula toluolica Tol2, a genome-scale metabolic model of Desulfobacula toluolica Tol2. It holds 28 reactions and 26 genes.
The model file names no subsystems; reactions are grouped by the subsystem or pathway that their identifiers have in BiGG, VMH, KEGG or MetaCyc, so a group may be only a fragment of its pathway.

1. Acetylornithine deacetylase (ACODA), EC 3.5.1.16
   N2-Acetyl-L-ornithine + H2O => Acetate + Ornithine  (cytosol)
   Genes: WP_014958344.1

2. Ornithine carbamoyltransferase (OCBT), EC 2.1.3.3
   Carbamoyl phosphate + Ornithine <=> L-Citrulline + H+ + Phosphate  (cytosol)
   Genes: WP_014957923.1

3. Argininosuccinate synthase (ARGSS), EC 6.3.4.5
   L-Aspartate + ATP + L-Citrulline => AMP + N(omega)-(L-Arginino)succinate + H+ + Diphosphate  (cytosol)
   Genes: WP_014959388.1

4. Argininosuccinate lyase (ARGSL), EC 4.3.2.1
   N(omega)-(L-Arginino)succinate <=> L-Arginine + Fumarate  (cytosol)
   Genes: WP_014957922.1

5. Arginine decarboxylase (ARGDC), EC 4.1.1.19
   L-Arginine + H+ => Agmatine + CO2  (cytosol)
   Genes: WP_014955638.1

6. Agmatinase (AGMT), EC 3.5.3.11
   Agmatine + H2O => Putrescine + Urea  (cytosol)
   Genes: WP_014955635.1

7. Spermidine synthase (SPMS), EC 2.5.1.16
   S-Adenosylmethioninamine + Putrescine => 5-Methylthioadenosine + H+ + Spermidine  (cytosol)
   Genes: WP_014955839.1 or WP_014957409.1

8. 5  methylthioadenosine phosphorylase (MTAP), EC 2.4.2.28
   5-Methylthioadenosine + Phosphate => Adenine + 5-Methylthio-5-deoxy-D-ribose 1-phosphate  (cytosol)
   Genes: WP_014957275.1

9. 5-methylthioribose-1-phosphate isomerase (MTRI), EC 5.3.1.23
   5-Methylthio-5-deoxy-D-ribose 1-phosphate <=> 5-Methylthio-5-deoxy-D-ribulose 1-phosphate  (cytosol)
   Genes: WP_014959575.1

10. 5-Methylthio-5-deoxy-D-ribulose 1-phosphate dehydratase (MDRPD), EC 4.2.1.109
   5-Methylthio-5-deoxy-D-ribulose 1-phosphate => H2O + 2,3-diketo-5-methylthio-1-phosphopentane  (cytosol)

11. 2,3-diketo-5-methylthio-1-phosphopentane degradation reaction (DKMPPD)
   H2O + O2 + 2,3-diketo-5-methylthio-1-phosphopentane => Formate + 2 H+ + Phosphate + 2-keto-4-methylthiobutyrate  (cytosol)

12. 2-keto-4-methylthiobutyrate transamination (UNK3), EC 2.6.1.5, 2.6.1.57
   L-Glutamate + 2-keto-4-methylthiobutyrate => 2-Oxoglutarate + L-Methionine  (cytosol)
   Genes: WP_014957077.1

13. 4-aminobutyrate transaminase (ABTA), EC 2.6.1.19
   4-Aminobutanoate + 2-Oxoglutarate => L-Glutamate + Succinic semialdehyde  (cytosol)
   Genes: WP_014955657.1 or WP_014957380.1

14. N-acetylglutamate synthase (ACGS), EC 2.3.1.1
   Acetyl-CoA + L-Glutamate => N-Acetyl-L-glutamate + Coenzyme A + H+  (cytosol)
   Genes: WP_014958845.1

15. Acetylglutamate kinase (ACGK), EC 2.7.2.8
   N-Acetyl-L-glutamate + ATP => N-Acetyl-L-glutamyl 5-phosphate + ADP  (cytosol)
   Genes: WP_014957925.1

16. N-acetyl-g-glutamyl-phosphate reductase (AGPR), EC 1.2.1.38
   N-Acetyl-L-glutamate 5-semialdehyde + Nicotinamide adenine dinucleotide phosphate + Phosphate <=> N-Acetyl-L-glutamyl 5-phosphate + H+ + Nicotinamide adenine dinucleotide phosphate - reduced  (cytosol)
   Genes: WP_014958367.1

17. Acetylornithine transaminase (ACOTA), EC 2.6.1.11
   N2-Acetyl-L-ornithine + 2-Oxoglutarate <=> N-Acetyl-L-glutamate 5-semialdehyde + L-Glutamate  (cytosol)
   Genes: WP_014957924.1 or WP_014959451.1

18. N-acetylornithine deacetylase (NACODA)
   N-Acetyl-L-glutamate 5-semialdehyde + H2O => Acetate + L-Glutamate 5-semialdehyde  (cytosol)
   Genes: WP_014958344.1

19. L-glutamate 5-semialdehyde dehydratase (spontaneous) (G5SADs)
   L-Glutamate 5-semialdehyde => 1-Pyrroline-5-carboxylate + H+ + H2O  (cytosol)
   Genes: none (spontaneous)

20. Pyrroline-5-carboxylate reductase(nadh) (P5CRx), EC 1.5.99.8
   1-Pyrroline-5-carboxylate + 2 H+ + Nicotinamide adenine dinucleotide - reduced => Nicotinamide adenine dinucleotide + L-Proline  (cytosol)
   Genes: WP_014955782.1

21. Glutamate 5-kinase (GLU5K), EC 2.7.2.11
   ATP + L-Glutamate => ADP + L-Glutamate 5-phosphate  (cytosol)
   Genes: WP_014957399.1

22. Glutamate-5-semialdehyde dehydrogenase (G5SD), EC 1.2.1.41
   L-Glutamate 5-phosphate + H+ + Nicotinamide adenine dinucleotide phosphate - reduced => L-Glutamate 5-semialdehyde + Nicotinamide adenine dinucleotide phosphate + Phosphate  (cytosol)
   Genes: WP_014957398.1

23. Glutamate 5 semialdehyde dehydrogenase (G5SD2), EC 1.2.1.41
   L-Glutamate 5-phosphate + H+ + Nicotinamide adenine dinucleotide - reduced => L-Glutamate 5-semialdehyde + Nicotinamide adenine dinucleotide + Phosphate  (cytosol)
   Genes: WP_014957398.1

24. Gamma-hydroxybutyrate dehydrogenase (NADH) (GHBDHx), EC 1.1.1.61
   H+ + Nicotinamide adenine dinucleotide - reduced + Succinic semialdehyde <=> Gamma-hydroxybutyrate + Nicotinamide adenine dinucleotide  (cytosol)

25. Ornithine transaminase (ORNTA), EC 2.6.1.13
   2-Oxoglutarate + Ornithine => L-Glutamate + L-Glutamate 5-semialdehyde  (cytosol)
   Genes: WP_014959451.1

26. Adenosylmethionine decarboxylase (ADMDC), EC 4.1.1.50
   S-Adenosyl-L-methionine + H+ => S-Adenosylmethioninamine + CO2  (cytosol)
   Genes: WP_014957408.1

27. Aminopeptidase (pro-gly) (AMPTASEPG)
   H2O + L-Prolinylglycine => Glycine + L-Proline  (cytosol)
   Genes: WP_014957811.1

28. Carbamoyl-phosphate synthase (glutamine-hydrolysing) (CBPS), EC 6.3.5.5
   2 ATP + L-Glutamine + H2O + Bicarbonate => 2 ADP + Carbamoyl phosphate + L-Glutamate + 2 H+ + Phosphate  (cytosol)
   Genes: WP_014959636.1 or (WP_014958967.1 and WP_014959637.1) or (WP_014959636.1 and WP_014959637.1)

Genes: WP_014955657.1, WP_014957380.1, WP_014957925.1, WP_014958845.1, WP_014958344.1, WP_014957924.1, WP_014959451.1, WP_014957408.1, WP_014955635.1, WP_014958367.1, WP_014957811.1, WP_014955638.1, WP_014957922.1, WP_014959388.1, WP_014959636.1, WP_014958967.1, WP_014959637.1, WP_014957398.1, WP_014957399.1, WP_014957275.1, WP_014959575.1, WP_014957923.1, WP_014955782.1, WP_014955839.1, WP_014957409.1, WP_014957077.1